Pathway: Peroxisome - Pseudoxanthomonas sp. SE1
KEGG pathway psse04146
Organism: Pseudoxanthomonas sp. SE1 (Prokaryotes > Bacteria > other Gammaproteobacteria > Pseudoxanthomonas)
Derived from the reference map by orthology, which does not show that the pathway is active here.
Only part of this genome's gene assignments is listed here.
Class: Cellular Processes > Transport and catabolism

Genes
OY559_19600: NADP-dependent isocitrate dehydrogenase [K00031; EC 1.1.1.42]
OY559_08300: hydroxymethylglutaryl-CoA lyase [K01640; EC 4.1.3.4]
OY559_09405: long-chain fatty acid--CoA ligase [K01897; EC 6.2.1.3]
nudC (OY559_17380): (GenBank) NAD(+) diphosphatase [K03426; EC 3.6.1.22]
OY559_05965: catalase [K03781; EC 1.11.1.6]
OY559_19655: catalase family peroxidase [K03781; EC 1.11.1.6]
OY559_04955: superoxide dismutase [Fe] [K04564; EC 1.15.1.1]
OY559_00735: superoxide dismutase family protein [K04565; EC 1.15.1.1]
